# ECM-receptor interaction - Cyprinus carpio (common carp)
KEGG pathway ccar04512
Organism: Cyprinus carpio (common carp) (Eukaryotes > Animals > Fishes > Cypriniformes)
Genes are placed on KEGG's reference pathway by orthology. The organism may not use every step.
Class: Environmental Information Processing > Signaling molecules and interaction

Interactions and regulation (reference wiring, genes placed by orthology)
* col1a1a group (col1a1a, col1a1b, rfng, col1a2, col2a1a, col9a1c, 109053879 [COL1A], 109063376 [COL1A], 109112418 [COL2A], 109071450 [COL4A], 109103567 [COL4A], 109105449 [COL6A]) activates the complex of itgb1a/109058165 [ITGB1]/109075519 [ITGB1] + itga1/109094053 [ITGA1].
* lamb1a group (lamb1a, lamb1b, lama2, lamb2, lamb2l, lamb3, lamb4, lamc2, 109055665 [LAMB1], 109069100 [LAMB1], 109058228 [LAMA1_2], 109064189 [LAMB2], 109066020 [LAMB2], 109046865 [LAMB3], 109107932 [LAMC2], 109065903 [LAMC3]) activates the complex of itgb1a/109058165 [ITGB1]/109075519 [ITGB1] + itga1/109094053 [ITGA1].
* col1a1a group activates the complex of itga2.2 group (itga2.2, 109070515 [ITGA2], 109087045 [ITGA2], 109111166 [ITGA2]) + itgb1a/109058165 [ITGB1]/109075519 [ITGB1].
* lamb1a group activates the complex of itga2.2 group + itgb1a/109058165 [ITGB1]/109075519 [ITGB1].
* fn1a activates the complex of 109069854 [ITGA8] + itgb1a/109058165 [ITGB1]/109075519 [ITGB1].
* 109078957 [TN]/109088009 [TN] activates the complex of 109069854 [ITGA8] + itgb1a/109058165 [ITGB1]/109075519 [ITGB1].
* The complex of npnta/109110479 [NPNT] + 109064837 [FREM1_2]/109093620 [FREM1_2] activates the complex of 109069854 [ITGA8] + itgb1a/109058165 [ITGB1]/109075519 [ITGB1].
* fn1a activates the complex of 109076847 [ITGAV] + itgb3b group (itgb3b, 109054657 [ITGB3], 109099440 [ITGB3], 109113681 [ITGB3]).
* vwf activates the complex of 109076847 [ITGAV] + itgb3b group.
* col1a1a group activates cd44b/122142355 [CD44].
* cd44b/122142355 [CD44] is linked to Hyaluronic acid via Hyaluronic acid.
* fn1a activates cd44b/122142355 [CD44].
* lamb1a group activates cd44b/122142355 [CD44].
* col1a1a group activates 109052602 [SDC4].
* fn1a activates 109052602 [SDC4].
* chad/109099443 [CHAD] activates the complex of itga2.2 group + itgb1a/109058165 [ITGB1]/109075519 [ITGB1].
* lamb1a group activates the complex of itga3b group (itga3b, 109045412 [ITGA3], 109053172 [ITGA3], 109099166 [ITGA3]) + itgb1a/109058165 [ITGB1]/109075519 [ITGB1].
* reln/109099310 [RELN] activates the complex of itga3b group + itgb1a/109058165 [ITGB1]/109075519 [ITGB1].
* thbs3a group (thbs3a, thbs3b, 109044909 [THBS1], 109108576 [THBS1], 109108577 [THBS1], 109113549 [THBS1], 109045955 [THBS2S], 109052908 [THBS2S], 109053455 [THBS2S], 109063977 [THBS2S], 109068626 [THBS2S], 109070866 [THBS2S], 109072127 [THBS2S], 109078821 [THBS2S], 109078823 [THBS2S], 109095799 [THBS2S], 109099274 [THBS2S], 109099283 [THBS2S]) activates the complex of itga3b group + itgb1a/109058165 [ITGB1]/109075519 [ITGB1].
* col1a1a group activates the complex of itga3b group + itgb1a/109058165 [ITGB1]/109075519 [ITGB1].
* 109078957 [TN]/109088009 [TN] activates the complex of itga9/109087208 [ITGA9] + itgb1a/109058165 [ITGB1]/109075519 [ITGB1].
* col1a1a group activates the complex of itga9/109087208 [ITGA9] + itgb1a/109058165 [ITGB1]/109075519 [ITGB1].
* lamb1a group activates the complex of itga9/109087208 [ITGA9] + itgb1a/109058165 [ITGB1]/109075519 [ITGB1].
* 109078957 [TN]/109088009 [TN] activates the complex of 109076847 [ITGAV] + itgb3b group.
* thbs3a group activates the complex of 109076847 [ITGAV] + itgb3b group.
* fn1a activates the complex of itga2b + itgb3b group.
* vwf activates the complex of itga2b + itgb3b group.
* thbs3a group activates the complex of itga2b + itgb3b group.
* thbs3a group activates 109052602 [SDC4].
* 109078957 [TN]/109088009 [TN] activates 109052602 [SDC4].
* lamb1a group activates sv2ca group (sv2ca, sv2bb, 109046223 [SV2], 109057577 [SV2], 109059432 [SV2], 109085994 [SV2], 109100673 [SV2], 109104762 [SV2]).
* fn1a activates the complex of itga3b group + itgb1a/109058165 [ITGB1]/109075519 [ITGB1].
* fn1a activates the complex of itga4/109063057 [ITGA4] + itgb1a/109058165 [ITGB1]/109075519 [ITGB1].
* col1a1a group activates the complex of itga10/109105374 [ITGA10] + itgb1a/109058165 [ITGB1]/109075519 [ITGB1].
* col1a1a group activates itgb1a/109058165 [ITGB1]/109075519 [ITGB1].
* fn1a activates the complex of 109076847 [ITGAV] + itgb1a/109058165 [ITGB1]/109075519 [ITGB1].
* fn1a activates the complex of itgb6/109070878 [ITGB6] + 109076847 [ITGAV].
* thbs3a group activates cd36/109061681 [CD36]/109097566 [CD36].
* vwf activates the complex of gp9/109076742 [GP9] + gp1bb/109056414 [GP1BB]/109095087 [GP1BB] + gp1ba + 109087966 [GP5]/122134884 [GP5].
* fn1a activates the complex of 109048350 [ITGA5]/109065256 [ITGA5] + itgb1a/109058165 [ITGB1]/109075519 [ITGB1].
* lamb1a group activates the complex of itga6a group (itga6a, 109090549 [ITGA6], 109094522 [ITGA6], 109094576 [ITGA6], 109101506 [ITGA6], 109101517 [ITGA6]) + itgb1a/109058165 [ITGB1]/109075519 [ITGB1].
* 109078957 [TN]/109088009 [TN] activates the complex of itgb6/109070878 [ITGB6] + 109076847 [ITGAV].
* col1a1a group activates the complex of itgb8/109058366 [ITGB8] + 109076847 [ITGAV].
* fn1a activates the complex of itgb8/109058366 [ITGB8] + 109076847 [ITGAV].
* lamb1a group activates the complex of itgb8/109058366 [ITGB8] + 109076847 [ITGAV].
* lamb1a group activates the complex of itga7 + itgb1a/109058165 [ITGB1]/109075519 [ITGB1].
* fn1a activates the complex of itga4/109063057 [ITGA4] + 109063479 [ITGB7].
* lamb1a group activates the complex of itgb4/109059019 [ITGB4]/109085651 [ITGB4] + itga6a group.
* hmmr/109094427 [HMMR] is linked to Hyaluronic acid via Hyaluronic acid.

Genes
* vwf (109110555): von Willebrand factor [K03900]
* 109045955: LOW QUALITY PROTEIN: thrombospondin-4-B-like [K04659]
* 109052908: LOW QUALITY PROTEIN: thrombospondin-2-like [K04659]
* thbs3a (109053451): LOW QUALITY PROTEIN: thrombospondin-3a-like [K04659]
* 109053455: thrombospondin-3a-like [K04659]
* 109063977: thrombospondin-4-like [K04659]
* 109068626: LOW QUALITY PROTEIN: thrombospondin-3b-like [K04659]
* 109070866: cartilage oligomeric matrix protein-like [K04659]
* thbs3b (109071987): thrombospondin-3a-like [K04659]
* 109072127: LOW QUALITY PROTEIN: thrombospondin-4-B-like [K04659]
* 109078821: thrombospondin-4-B-like [K04659]
* 109078823: thrombospondin-4-B-like [K04659]
* 109095799: thrombospondin-2-like [K04659]
* 109099274: LOW QUALITY PROTEIN: thrombospondin-2-like [K04659]
* 109099283: thrombospondin-2-like [K04659]
* 109055665: laminin, beta 1 [K05636]
* lamb1a (109055667): laminin, beta 1 [K05636]
* lamb1b (109069090): laminin, beta 1 [K05636]
* 109069100: laminin, beta 1 [K05636]
* lama2 (109058224): LOW QUALITY PROTEIN: laminin subunit alpha-2-like [K05637]
* 109058228: LOW QUALITY PROTEIN: laminin subunit alpha-2-like [K05637]
* fn1a (109070067): LOW QUALITY PROTEIN: fibronectin-like [K05717]
* 109058165: integrin beta-1-like isoform X1 [K05719]
* 109075519: LOW QUALITY PROTEIN: integrin beta-1-like [K05719]
* itgb1a (109092238): integrin beta-1a isoform X1 [K05719]
* 109053879: collagen type I alpha [K06236]
* 109063376: collagen type I alpha [K06236]
* col1a1a (109092016): collagen type I alpha [K06236]
* col1a1b (109099110): collagen type I alpha [K06236]
* rfng (109099366): LOW QUALITY PROTEIN: beta-1,3-N-acetylglucosaminyltransferase radical fringe [K06236]
* col1a2 (109112311): collagen type I alpha [K06236]
* 109071450: collagen alpha-6(IV) chain-like isoform X1 [K06237]
* 109103567: LOW QUALITY PROTEIN: collagen alpha-1(IV) chain-like [K06237]
* 109105449: LOW QUALITY PROTEIN: collagen alpha-4(VI) chain-like [K06238]
* 109064189: laminin, beta 2 [K06243]
* lamb2 (109064223): laminin, beta 2 [K06243]
* 109066020: laminin, beta 2 [K06243]
* lamb2l (109098765): laminin, beta 2 [K06243]
* 109046865: laminin, beta 3 [K06244]
* lamb3 (109096856): laminin, beta 3 [K06244]
* lamb4 (109055666): laminin, beta 4 [K06245]
* 109107932: laminin, gamma 2 [K06246]
* lamc2 (109108371): laminin, gamma 2 [K06246]
* 109065903: laminin subunit gamma-3-like [K06247]
* 109099443: chondroadherin [K06248]
* chad (109100180): chondroadherin [K06248]
* reln (109099307): reelin [K06249; EC 3.4.21.-]
* 109099310: reelin [K06249; EC 3.4.21.-]
* 109078957: tenascin-R-like isoform X1 [K06252]
* 109088009: tenascin-like [K06252]
* hspg2 (109056836): basement membrane-specific heparan sulfate proteoglycan core protein-like isoform X1 [K06255]
* cd44b (109064685): CD44 antigen [K06256]
* 122142355: CD44 antigen-like isoform X1 [K06256]
* 109046223: synaptic vesicle glycoprotein 2C-like [K06258]
* 109057577: synaptic vesicle glycoprotein 2B-like [K06258]
* 109059432: LOW QUALITY PROTEIN: synaptic vesicle glycoprotein 2B-like [K06258]
* sv2ca (109063320): synaptic vesicle glycoprotein 2C isoform X1 [K06258]
* sv2bb (109080232): synaptic vesicle glycoprotein 2B-like [K06258]
* 109085994: synaptic vesicle glycoprotein 2A-like isoform X1 [K06258]
* 109100673: synaptic vesicle glycoprotein 2B-like [K06258]
* 109104762: LOW QUALITY PROTEIN: synaptic vesicle glycoprotein 2A-like [K06258]
* 109061681: platelet glycoprotein 4-like isoform X1 [K06259]
* cd36 (109069872): platelet glycoprotein 4-like [K06259]
* 109097566: platelet glycoprotein 4-like [K06259]
* 109087966: platelet glycoprotein V-like [K06260]
* 122134884: LOW QUALITY PROTEIN: platelet glycoprotein V-like [K06260]
* gp1ba (109101066): platelet glycoprotein Ib alpha chain [K06261]
* 109056414: platelet glycoprotein Ib beta chain-like [K06262]
* gp1bb (109095086): platelet glycoprotein Ib beta chain [K06262]
* 109095087: platelet glycoprotein Ib beta chain-like [K06262]
* gp9 (109067371): platelet glycoprotein IX-like [K06263]
* 109076742: platelet glycoprotein IX-like [K06263]
* hmmr (109094426): hyaluronan mediated motility receptor [K06267]
* 109094427: LOW QUALITY PROTEIN: hyaluronan mediated motility receptor-like [K06267]
* itga2b (109057151): LOW QUALITY PROTEIN: integrin alpha-IIb-like [K06476]
* itga1 (109087046): LOW QUALITY PROTEIN: integrin alpha-1 [K06480]
* 109094053: integrin alpha-1-like [K06480]
* 109070515: integrin alpha-2-like [K06481]
* itga2.2 (109072349): integrin alpha-2 [K06481]
* 109087045: LOW QUALITY PROTEIN: integrin alpha-2-like [K06481]
* 109111166: integrin alpha-2 isoform X1 [K06481]
* 109045412: integrin alpha-3-like [K06482]
* 109053172: integrin alpha-3-like isoform X1 [K06482]
* itga3b (109082501): integrin alpha-3-like isoform X1 [K06482]
* 109099166: integrin alpha-3-like [K06482]
* 109063057: integrin alpha-4-like isoform X1 [K06483]
* itga4 (109096075): integrin alpha-4 [K06483]
* 109048350: integrin alpha-5-like [K06484]
* 109065256: LOW QUALITY PROTEIN: integrin alpha-5-like [K06484]
* itga6a (109054547): integrin alpha-6 isoform X1 [K06485]
* 109090549: integrin alpha-6-like isoform X1 [K06485]
* 109094522: integrin alpha-6-like isoform X1 [K06485]
* 109094576: integrin alpha-6-like isoform X1 [K06485]
* 109101506: integrin alpha-6-like [K06485]
* 109101517: integrin alpha-6-like isoform X1 [K06485]
* 109076847: LOW QUALITY PROTEIN: integrin alpha-V-like [K06487]
* 109054657: integrin beta-3-like [K06493]
* 109099440: integrin beta-3-like isoform X1 [K06493]
* itgb3b (109100178): integrin beta-3-like [K06493]
* 109113681: integrin beta-3-like [K06493]
* 109059019: integrin beta-4-like isoform X1 [K06525]
* 109085651: LOW QUALITY PROTEIN: integrin beta-4-like [K06525]
* itgb4 (109099241): integrin beta-4 isoform X1 [K06525]
* itga7 (109081657): integrin alpha 7 [K06583]
* 109069854: integrin alpha-8-like [K06584]
* itga9 (109072990): integrin alpha 9 [K06585]
* 109087208: integrin alpha 9 [K06585]
* 109105374: integrin alpha 10 [K06586]
* itga10 (109106447): integrin alpha 10 [K06586]
* 109096544: integrin beta-5-like isoform X1 [K06588]
* itgb5 (109096763): LOW QUALITY PROTEIN: integrin beta-5-like [K06588]
* itgb6 (109070870): integrin beta 6 [K06589]
* 109070878: integrin beta 6 [K06589]
* 109063479: integrin beta-7-like [K06590]
* itgb8 (109052735): integrin beta 8 [K06591]
* 109058366: integrin beta 8 [K06591]
* npnta (109086763): nephronectin [K06824]
* 109110479: nephronectin [K06824]
* col9a1c (109046848): collagen alpha-1(IX) chain-like [K08131]
* 109052602: syndecan-4-like [K16338]
* 109044909: thrombospondin-1-like [K16857]
* 109108576: thrombospondin-1-like [K16857]
* 109108577: LOW QUALITY PROTEIN: thrombospondin-1-like [K16857]
* 109113549: LOW QUALITY PROTEIN: thrombospondin-1-like [K16857]
* col2a1a (109058461): collagen type II alpha [K19719]
* 109112418: collagen type II alpha [K19719]
* 109064837: FRAS1-related extracellular matrix protein 1-like [K23380]
* 109093620: FRAS1-related extracellular matrix protein 2-like [K23380]
